Organism: Sphingopyxis bauzanensis. Proteins placed by automatic annotation (unreviewed entries).

Sub-pathway: L-seryl-tRNA(Sec) from L-serine and tRNA(Sec)
Step 1 of 1: serine--tRNA ligase (EC 6.1.1.11). Genes: serS (CDQ92_09215, A0A246JVX3)
  tRNA(Sec) + L-serine + ATP = L-seryl-tRNA(Sec) + AMP + diphosphate + H(+) [RHEA:42580]
  tRNA(Ser) + L-serine + ATP = L-seryl-tRNA(Ser) + AMP + diphosphate + H(+) [RHEA:12292]

Pathway: selenocysteinyl-tRNA(Sec) biosynthesis (aminoacyl-trna biosynthesis) in Sphingopyxis bauzanensis.
